# Solute transport > primary active transport > P-type ATPase superfamily > P4 family > phospholipid flippase complex

Organism: Triticum turgidum
Source: MapMan bin assignment (PLAZA 5.0)

Solute transport > primary active transport > P-type ATPase superfamily > P4 family > phospholipid flippase complex > P4-type ATPase component ALA (16):
TRITD7Bv1G058810, TRITD7Bv1G150240, TRITD1Av1G000480, TRITD2Av1G075000, TRITD1Bv1G084040, TRITD2Bv1G083960, TRITD4Av1G070450, TRITD3Bv1G094940, TRITD2Av1G163470, TRITD4Bv1G106260, TRITD7Av1G195620, TRITD4Bv1G109100, TRITD2Bv1G137420, TRITD1Av1G066890, TRITD4Av1G066720, TRITD7Av1G084380

Solute transport > primary active transport > P-type ATPase superfamily > P4 family > phospholipid flippase complex > regulatory component ALIS (12):
TRITD1Av1G201270, TRITD1Bv1G192250, TRITD4Bv1G195640, TRITD5Av1G201010, TRITD5Av1G214910, TRITD5Av1G246430, TRITD5Bv1G195860, TRITD5Bv1G211280, TRITD6Av1G059820, TRITD6Bv1G068600, TRITD7Av1G253890, TRITD7Bv1G202840

Identifier: 24.1.2.4.1
Parent bin: Solute transport > primary active transport > P-type ATPase superfamily > P4 family
Child terms with annotated genes: Solute transport > primary active transport > P-type ATPase superfamily > P4 family > phospholipid flippase complex > P4-type ATPase component ALA (16); Solute transport > primary active transport > P-type ATPase superfamily > P4 family > phospholipid flippase complex > regulatory component ALIS (12)
